Secondary metabolism > terpenoids > mevalonate pathway > mevalonate diphosphate decarboxylase
Arabidopsis thaliana, MapMan bin assignment (Mercator4 X4, Ensembl Plants 39)

Identifier: 9.1.1.6
Parent bin: Secondary metabolism > terpenoids > mevalonate pathway

Genes assigned to this bin (2):
- AT3G54250 (GHMP kinase family protein)
- MVD1 (mevalonate diphosphate decarboxylase 1)
